Organism: Pyrus bretschneideri
Source: PlantRegMap
Method: promoter scan with the factor's binding motif, no further support

Genes with the motif in their promoter (163):
Pbr000112.1, Pbr000420.1, Pbr000702.1, Pbr001312.1, Pbr001434.1, Pbr001690.1, Pbr001691.1, Pbr001887.1, Pbr002048.1, Pbr002457.1, Pbr002510.1, Pbr002611.1, Pbr003147.1, Pbr003196.1, Pbr003612.1, Pbr003754.1, Pbr004948.1, Pbr004963.1, Pbr005366.1, Pbr005736.1, Pbr005830.1, Pbr006176.1, Pbr006523.1, Pbr006526.1, Pbr006697.1,
Pbr007140.1, Pbr007414.1, Pbr007794.1, Pbr007970.1, Pbr008172.1, Pbr008713.1, Pbr008919.1, Pbr009275.1, Pbr009366.1, Pbr009395.1, Pbr009528.1, Pbr009942.1, Pbr010914.1, Pbr011297.1, Pbr011364.2, Pbr012267.1, Pbr012704.1, Pbr013052.1, Pbr013317.1, Pbr013350.1, Pbr013470.1, Pbr013564.1, Pbr013825.1, Pbr013985.1, Pbr014089.1,
Pbr014131.1, Pbr014409.1, Pbr014702.1, Pbr014779.1, Pbr015412.1, Pbr015718.1, Pbr016586.1, Pbr016872.1, Pbr016923.1, Pbr017165.1, Pbr017166.1, Pbr017326.1, Pbr017682.1, Pbr017858.1, Pbr018761.1, Pbr018821.1, Pbr018823.1, Pbr018887.1, Pbr019667.1, Pbr019956.1, Pbr020255.1, Pbr020376.1, Pbr020647.1, Pbr020925.1, Pbr021400.1,
Pbr022253.1, Pbr022370.3, Pbr022384.1, Pbr022832.1, Pbr022869.1, Pbr023064.1, Pbr023068.1, Pbr023342.1, Pbr023785.1, Pbr023799.1, Pbr024231.1, Pbr024729.1, Pbr024774.1, Pbr024996.1, Pbr024998.1, Pbr025259.1, Pbr025801.1, Pbr026197.1, Pbr026649.1, Pbr027857.1, Pbr027980.1, Pbr027990.1, Pbr027998.1, Pbr028473.1, Pbr028778.1,
Pbr028967.1, Pbr028986.1, Pbr029765.1, Pbr029889.2, Pbr030448.1, Pbr030501.1, Pbr030530.1, Pbr030816.1, Pbr030945.1, Pbr031698.1, Pbr031849.1, Pbr031884.1, Pbr031885.1, Pbr031921.1, Pbr032282.1, Pbr032344.1, Pbr032425.1, Pbr032575.1, Pbr032700.1, Pbr032737.1, Pbr032742.1, Pbr033328.1, Pbr033329.1, Pbr033820.1, Pbr034162.1,
Pbr034366.1, Pbr034701.1, Pbr034752.1, Pbr034817.1, Pbr035065.1, Pbr035206.1, Pbr035370.1, Pbr035611.1, Pbr035646.1, Pbr035914.1, Pbr035922.1, Pbr036386.1, Pbr036810.1, Pbr036878.1, Pbr036921.1, Pbr037476.1, Pbr037775.1, Pbr037782.1, Pbr037883.1, Pbr038104.1, Pbr038558.1, Pbr039351.1, Pbr039580.1, Pbr039608.1, Pbr039615.1,
Pbr039863.1, Pbr039961.1, Pbr040083.1, Pbr040203.1, Pbr040411.1, Pbr040958.1, Pbr041381.1, Pbr041780.1, Pbr042657.1, Pbr042682.1, Pbr042699.1, Pbr042866.1, Pbr042877.1

Regulon: Pbr034663.1 targets
